Organism: Phyllostachys edulis
Source: MapMan bin assignment (PLAZA 5.0)

Alpha subcomplex (20):
PH02Gene29550, PH02Gene17314, PH02Gene03959, PH02Gene00048, PH02Gene17188, PH02Gene07766, PH02Gene19688, PH02Gene00768, PH02Gene33921, PH02Gene32488, PH02Gene10960, PH02Gene17311, PH02Gene05440, PH02Gene12871, PH02Gene05892, PH02Gene15258, PH02Gene12956, PH02Gene24647, PH02Gene14160, PH02Gene50877

Carbonic anhydrase component (4):
PH02Gene45424 PH02Gene38073 PH02Gene12655 PH02Gene16046

Component CAL (2):
PH02Gene30951, PH02Gene31302

Beta subcomplex (22):
PH02Gene00683, PH02Gene00845, PH02Gene01631, PH02Gene02850, PH02Gene03937, PH02Gene04601, PH02Gene07121, PH02Gene13462, PH02Gene14736, PH02Gene15074, PH02Gene15246, PH02Gene15405, PH02Gene15438, PH02Gene18806, PH02Gene19192, PH02Gene19770, PH02Gene20518, PH02Gene26024, PH02Gene29566, PH02Gene31602, PH02Gene32401, PH02Gene38191

Component NduFS4 (2):
PH02Gene13299, PH02Gene13040

Component NduFS5 (2):
PH02Gene12908, PH02Gene44383

Component NduFS6 (1):
PH02Gene29427

Component NDUFC1 (1):
PH02Gene36155

Component NDUFC2 (2):
PH02Gene13129, PH02Gene37574

Component P1 (4):
PH02Gene11945, PH02Gene24545, PH02Gene30899, PH02Gene30901

Component P2 (1):
PH02Gene23341

MapMan bin: Cellular respiration > oxidative phosphorylation > NADH dehydrogenase complex > non-core modules
Identifier: 2.4.1.4
Parent bin: Cellular respiration > oxidative phosphorylation > NADH dehydrogenase complex
Child terms with annotated genes: Cellular respiration > oxidative phosphorylation > NADH dehydrogenase complex > non-core modules > alpha subcomplex (20); Cellular respiration > oxidative phosphorylation > NADH dehydrogenase complex > non-core modules > carbonic anhydrase component (gamma-CA) (4); Cellular respiration > oxidative phosphorylation > NADH dehydrogenase complex > non-core modules > component CAL (2); Cellular respiration > oxidative phosphorylation > NADH dehydrogenase complex > non-core modules > beta subcomplex (22); Cellular respiration > oxidative phosphorylation > NADH dehydrogenase complex > non-core modules > component NduFS4 (2); Cellular respiration > oxidative phosphorylation > NADH dehydrogenase complex > non-core modules > component NduFS5 (2); Cellular respiration > oxidative phosphorylation > NADH dehydrogenase complex > non-core modules > component NduFS6 (1); Cellular respiration > oxidative phosphorylation > NADH dehydrogenase complex > non-core modules > component NDUFC1 (1); Cellular respiration > oxidative phosphorylation > NADH dehydrogenase complex > non-core modules > component NDUFC2 (2); Cellular respiration > oxidative phosphorylation > NADH dehydrogenase complex > non-core modules > component P1 (4); Cellular respiration > oxidative phosphorylation > NADH dehydrogenase complex > non-core modules > component P2 (1)
